Oxidative phosphorylation in Planktotalea frisia

Class: Energy metabolism. Proteins placed by automatic annotation (unreviewed entries).

Member: cytochrome-c oxidase (EC 7.1.1.9). Genes: PFRI_34440 (A0A1L9NSP9), ctaDII (PFRI_14090, A0A1L9NYM1)
  4 Fe(II)-[cytochrome c] + O2 + 8 H(+)(in) = 4 Fe(III)-[cytochrome c] + 2 H2O + 4 H(+)(out) [RHEA:11436]
Other members. Genes: ccoP (PFRI_34410, A0A1L9NSV1)
